DUMP biosynthesis in Izhakiella australiensis

Class: Pyrimidine metabolism. Proteins placed by automatic annotation (unreviewed entries).

Sub-pathway: dUMP from dCTP (dUTP route)
Step 1 of 2: dCTP deaminase (EC 3.5.4.13). Genes: dcd (BTJ39_11665, A0A1S8YKX2)
  dCTP + H2O + H(+) = dUTP + NH4(+) [RHEA:22680]
Step 2 of 2: dUTP diphosphatase (EC 3.6.1.23). Genes: dut (BTJ39_18355, A0A1S8YHS4)
  dUTP + H2O = dUMP + diphosphate + H(+) [RHEA:10248]
